Organism: Herbiconiux flava. Proteins placed by automatic annotation (unreviewed entries).

Sub-pathway: UDP-N-acetyl-alpha-D-glucosamine from N-acetyl-alpha-D-glucosamine 1-phosphate
Step 1 of 1: UDP-N-acetylglucosamine diphosphorylase (EC 2.7.7.23); glucosamine-1-phosphate N-acetyltransferase (EC 2.3.1.157). Genes: glmU (BJ984_001838, A0A852SPG7)
  N-acetyl-alpha-D-glucosamine 1-phosphate + UTP + H(+) = UDP-N-acetyl-alpha-D-glucosamine + diphosphate [RHEA:13509]
  alpha-D-glucosamine 1-phosphate + acetyl-CoA = N-acetyl-alpha-D-glucosamine 1-phosphate + CoA + H(+) [RHEA:13725]

Pathway: UDP-N-acetyl-alpha-D-glucosamine biosynthesis (nucleotide-sugar biosynthesis) in Herbiconiux flava.
